EMBL GEMs Thalassospira mesophila JCM 18969: Glycerophospholipid metabolism
Organism: Thalassospira mesophila JCM 18969
139 reactions and 18 genes.
The model file names no subsystems; reactions are grouped by the subsystem or pathway that their identifiers have in BiGG, VMH, KEGG or MetaCyc, so a group may be only a fragment of its pathway.

1. Acyl-(acyl carrier protein):phosphate acyltransferase (C12:0) (ACPPAT120)
   Dodecanoyl-ACP (n-C12:0ACP) + H+ + Phosphate => Acyl carrier protein + Dodecanoly-phosphate (n-C12:0)  (cytosol)
   Genes: WP_085583114.1

2. Acyl-phosphate:glycerol-3-phosphate acyltransferase (C12:0) (APG3PAT120)
   Dodecanoly-phosphate (n-C12:0) + Glycerol 3-phosphate => 1-dodecanoyl-sn-glycerol 3-phosphate + H+ + Phosphate  (cytosol)
   Genes: WP_085581886.1

3. 1-tetradecanoyl-sn-glycerol 3-phosphate O-acyltransferase (n-C12:0) (AGPAT120), EC 2.3.1.51
   1-dodecanoyl-sn-glycerol 3-phosphate + Dodecanoyl-ACP (n-C12:0ACP) => Acyl carrier protein + 1,2-didodecanoyl-sn-glycerol 3-phosphate  (cytosol)
   Genes: WP_085578404.1 or WP_085579380.1

4. CDP-diacylglycerol synthetase (n-C12:0) (DASYN120), EC 2.7.7.41
   CTP + H+ + 1,2-didodecanoyl-sn-glycerol 3-phosphate => CDP-1,2-didodecanoylglycerol + Diphosphate  (cytosol)
   Genes: WP_085583596.1

5. Phosphatidylglycerol synthase (n-C12:0) (PGSA120), EC 2.7.8.5
   CDP-1,2-didodecanoylglycerol + Glycerol 3-phosphate => CMP + H+ + Phosphatidylglycerophosphate (didodecanoyl, n-C12:0)  (cytosol)
   Genes: WP_085579357.1

6. Phosphatidylglycerol phosphate phosphatase (n-C14:0) (PGPP120), EC 3.1.3.27
   H2O + Phosphatidylglycerophosphate (didodecanoyl, n-C12:0) => Phosphatidylglycerol (didodecanoyl, n-C12:0) + Phosphate  (cytosol)
   Genes: WP_085583236.1

7. Phosphatidylserine syntase (n-C12:0) (PSSA120), EC 2.7.8.8
   CDP-1,2-didodecanoylglycerol + L-Serine => CMP + H+ + Phosphatidylserine (didodecanoyl, n-C12:0)  (cytosol)

8. Phosphatidylserine decarboxylase (n-C12:0) (PSD120), EC 4.1.1.65
   H+ + Phosphatidylserine (didodecanoyl, n-C12:0) => CO2 + Phosphatidylethanolamine (didodecanoyl, n-C12:0)  (cytosol)
   Genes: WP_085580887.1

9. Phosphatidate phosphatase (n-C12:0) (PAPA120)
   H2O + 1,2-didodecanoyl-sn-glycerol 3-phosphate => 1,2-Diacyl-sn-glycerol (didodecanoyl, n-C12:0) + Phosphate  (cytosol)

10. Diacylglycerol kinase (n-C12:0) (DAGK120)
   1,2-Diacyl-sn-glycerol (didodecanoyl, n-C12:0) + ATP => ADP + H+ + 1,2-didodecanoyl-sn-glycerol 3-phosphate  (cytosol)
   Genes: WP_085580554.1

11. Acylphosphatase (C12:0) (APH120)
   Dodecanoly-phosphate (n-C12:0) + H2O => Dodecanoate (n-C12:0) + 2 H+ + Phosphate  (cytosol)
   Genes: WP_085585016.1

12. Acyl-(acyl carrier protein):phosphate acyltransferase (C14:0) (ACPPAT140)
   H+ + Myristoyl-ACP (n-C14:0ACP) + Phosphate => Acyl carrier protein + Tetradecanoyl-phosphate (n-C14:0)  (cytosol)
   Genes: WP_085583114.1

13. Acyl-phosphate:glycerol-3-phosphate acyltransferase (C14:0) (APG3PAT140)
   Glycerol 3-phosphate + Tetradecanoyl-phosphate (n-C14:0) => 1-tetradecanoyl-sn-glycerol 3-phosphate + H+ + Phosphate  (cytosol)
   Genes: WP_085581886.1

14. 1-tetradecanoyl-sn-glycerol 3-phosphate O-acyltransferase (n-C14:0) (AGPAT140), EC 2.3.1.51
   1-tetradecanoyl-sn-glycerol 3-phosphate + Myristoyl-ACP (n-C14:0ACP) => Acyl carrier protein + 1,2-ditetradecanoyl-sn-glycerol 3-phosphate  (cytosol)
   Genes: WP_085579380.1

15. CDP-diacylglycerol synthetase (n-C14:0) (DASYN140), EC 2.7.7.41
   CTP + H+ + 1,2-ditetradecanoyl-sn-glycerol 3-phosphate => CDP-1,2-ditetradecanoylglycerol + Diphosphate  (cytosol)
   Genes: WP_085583596.1

16. Phosphatidylglycerol synthase (n-C14:0) (PGSA140)
   CDP-1,2-ditetradecanoylglycerol + Glycerol 3-phosphate => CMP + H+ + Phosphatidylglycerophosphate (ditetradecanoyl, n-C14:0)  (cytosol)
   Genes: WP_085579357.1

17. Phosphatidylglycerol phosphate phosphatase (n-C14:0) (PGPP140)
   H2O + Phosphatidylglycerophosphate (ditetradecanoyl, n-C14:0) => Phosphatidylglycerol (ditetradecanoyl, n-C14:0) + Phosphate  (cytosol)
   Genes: WP_085583236.1

18. Phosphatidylserine syntase (n-C14:0) (PSSA140)
   CDP-1,2-ditetradecanoylglycerol + L-Serine => CMP + H+ + Phosphatidylserine (ditetradecanoyl, n-C14:0)  (cytosol)

19. Phosphatidylserine decarboxylase (n-C14:0) (PSD140)
   H+ + Phosphatidylserine (ditetradecanoyl, n-C14:0) => CO2 + Phosphatidylethanolamine (ditetradecanoyl, n-C14:0)  (cytosol)
   Genes: WP_085580887.1

20. Phosphatidate phosphatase (n-C14:0) (PAPA140)
   H2O + 1,2-ditetradecanoyl-sn-glycerol 3-phosphate => 1,2-Diacyl-sn-glycerol (ditetradecanoyl, n-C14:0) + Phosphate  (cytosol)

21. Diacylglycerol kinase (n-C14:0) (DAGK140)
   1,2-Diacyl-sn-glycerol (ditetradecanoyl, n-C14:0) + ATP => ADP + H+ + 1,2-ditetradecanoyl-sn-glycerol 3-phosphate  (cytosol)
   Genes: WP_085580554.1

22. Acylphosphatase (C14:0) (APH140)
   H2O + Tetradecanoyl-phosphate (n-C14:0) => 2 H+ + Phosphate + Tetradecanoate (n-C14:0)  (cytosol)
   Genes: WP_085585016.1

23. Acyl-(acyl carrier protein):phosphate acyltransferase (C14:1) (ACPPAT141)
   H+ + Phosphate + Cis-tetradec-7-enoyl-[acyl-carrier protein] (n-C14:1) => Acyl carrier protein + Tetradecanoyl-phosphate (n-C14:1)  (cytosol)
   Genes: WP_085583114.1

24. Acyl-phosphate:glycerol-3-phosphate acyltransferase (C14:1) (APG3PAT141)
   Glycerol 3-phosphate + Tetradecanoyl-phosphate (n-C14:1) => 1-tetradec-7-enoyl-sn-glycerol 3-phosphate + H+ + Phosphate  (cytosol)
   Genes: WP_085581886.1

25. 1-tetradec-7-enoyl-sn-glycerol 3-phosphate O-acyltransferase (n-C14:1) (AGPAT141), EC 2.3.1.51
   1-tetradec-7-enoyl-sn-glycerol 3-phosphate + Cis-tetradec-7-enoyl-[acyl-carrier protein] (n-C14:1) => Acyl carrier protein + 1,2-ditetradec-7-enoyl-sn-glycerol 3-phosphate  (cytosol)
   Genes: WP_085579380.1

26. CDP-diacylglycerol synthetase (n-C14:1) (DASYN141), EC 2.7.7.41
   CTP + H+ + 1,2-ditetradec-7-enoyl-sn-glycerol 3-phosphate => CDP-1,2-ditetradec-7-enoylglycerol + Diphosphate  (cytosol)
   Genes: WP_085583596.1

27. Phosphatidylglycerol synthase (n-C14:1) (PGSA141)
   CDP-1,2-ditetradec-7-enoylglycerol + Glycerol 3-phosphate => CMP + H+ + Phosphatidylglycerophosphate (ditetradec-7-enoyl, n-C14:1)  (cytosol)
   Genes: WP_085579357.1

28. Phosphatidylglycerol phosphate phosphatase (n-C14:1) (PGPP141)
   H2O + Phosphatidylglycerophosphate (ditetradec-7-enoyl, n-C14:1) => Phosphatidylglycerol (ditetradec-7-enoyl, n-C14:1) + Phosphate  (cytosol)
   Genes: WP_085583236.1

29. Phosphatidylserine syntase (n-C14:1) (PSSA141)
   CDP-1,2-ditetradec-7-enoylglycerol + L-Serine => CMP + H+ + Phosphatidylserine (ditetradec-7-enoyl, n-C14:1)  (cytosol)

30. Phosphatidylserine decarboxylase (n-C14:1) (PSD141)
   H+ + Phosphatidylserine (ditetradec-7-enoyl, n-C14:1) => CO2 + Phosphatidylethanolamine (ditetradec-7-enoyl, n-C14:1)  (cytosol)
   Genes: WP_085580887.1

31. Phosphatidate phosphatase (n-C14:1) (PAPA141)
   H2O + 1,2-ditetradec-7-enoyl-sn-glycerol 3-phosphate => 1,2-Diacyl-sn-glycerol (ditetradec-7-enoyl, n-C14:1) + Phosphate  (cytosol)

32. Diacylglycerol kinase (n-C14:1) (DAGK141)
   1,2-Diacyl-sn-glycerol (ditetradec-7-enoyl, n-C14:1) + ATP => ADP + H+ + 1,2-ditetradec-7-enoyl-sn-glycerol 3-phosphate  (cytosol)
   Genes: WP_085580554.1

33. Acylphosphatase (C14:1) (APH141)
   H2O + Tetradecanoyl-phosphate (n-C14:1) => 2 H+ + Phosphate + Tetradecenoate (n-C14:1)  (cytosol)
   Genes: WP_085585016.1

34. Acyl-(acyl carrier protein):phosphate acyltransferase (C16:0) (ACPPAT160)
   H+ + Palmitoyl-ACP (n-C16:0ACP) + Phosphate => Acyl carrier protein + Hexadecanoyl-phosphate (n-C16:0)  (cytosol)
   Genes: WP_085583114.1

35. Acyl-phosphate:glycerol-3-phosphate acyltransferase (C16:0) (APG3PAT160)
   Glycerol 3-phosphate + Hexadecanoyl-phosphate (n-C16:0) => 1-hexadecanoyl-sn-glycerol 3-phosphate + H+ + Phosphate  (cytosol)
   Genes: WP_085581886.1

36. 1-hexadecanoyl-sn-glycerol 3-phosphate O-acyltransferase (n-C16:0) (AGPAT160), EC 2.3.1.51
   1-hexadecanoyl-sn-glycerol 3-phosphate + Palmitoyl-ACP (n-C16:0ACP) => Acyl carrier protein + 1,2-dihexadecanoyl-sn-glycerol 3-phosphate  (cytosol)
   Genes: WP_085578404.1 or WP_085579380.1 or WP_085582833.1

37. CDP-diacylglycerol synthetase (n-C16:0) (DASYN160), EC 2.7.7.41
   CTP + H+ + 1,2-dihexadecanoyl-sn-glycerol 3-phosphate => CDP-1,2-dihexadecanoylglycerol + Diphosphate  (cytosol)
   Genes: WP_085583596.1

38. Phosphatidylglycerol synthase (n-C16:0) (PGSA160), EC 2.7.8.5
   CDP-1,2-dihexadecanoylglycerol + Glycerol 3-phosphate => CMP + H+ + Phosphatidylglycerophosphate (dihexadecanoyl, n-C16:0)  (cytosol)
   Genes: WP_085579357.1

39. Phosphatidylglycerol phosphate phosphatase (n-C16:0) (PGPP160), EC 3.1.3.27
   H2O + Phosphatidylglycerophosphate (dihexadecanoyl, n-C16:0) => Phosphatidylglycerol (dihexadecanoyl, n-C16:0) + Phosphate  (cytosol)
   Genes: WP_085583236.1

40. Phosphatidylserine syntase (n-C16:0) (PSSA160), EC 2.7.8.8
   CDP-1,2-dihexadecanoylglycerol + L-Serine => CMP + H+ + Phosphatidylserine (dihexadecanoyl, n-C16:0)  (cytosol)
   Genes: WP_085580889.1

41. Phosphatidylserine decarboxylase (n-C16:0) (PSD160), EC 4.1.1.65
   H+ + Phosphatidylserine (dihexadecanoyl, n-C16:0) => CO2 + Phosphatidylethanolamine (dihexadecanoyl, n-C16:0)  (cytosol)
   Genes: WP_085580887.1

42. Phosphatidate phosphatase (n-C16:0) (PAPA160), EC 3.1.3.4
   H2O + 1,2-dihexadecanoyl-sn-glycerol 3-phosphate => 1,2-Diacyl-sn-glycerol (dihexadecanoyl, n-C16:0) + Phosphate  (cytosol)

43. Diacylglycerol kinase (n-C16:0) (DAGK160), EC 2.7.1.107
   1,2-Diacyl-sn-glycerol (dihexadecanoyl, n-C16:0) + ATP => ADP + H+ + 1,2-dihexadecanoyl-sn-glycerol 3-phosphate  (cytosol)
   Genes: WP_085580554.1

44. Acylphosphatase (C16:0) (APH160)
   H2O + Hexadecanoyl-phosphate (n-C16:0) => 2 H+ + Hexadecanoate (n-C16:0) + Phosphate  (cytosol)
   Genes: WP_085585016.1

45. 2-acyl-glycerophospho-ethanolamine acyltransferase (n-C16:0) (2AGPEAT160), EC 2.3.1.40
   2-Acyl-sn-glycero-3-phosphoethanolamine (n-C16:0) + ATP + Hexadecanoate (n-C16:0) => AMP + Phosphatidylethanolamine (dihexadecanoyl, n-C16:0) + Diphosphate  (cytosol)
   Genes: WP_085582827.1

46. Acyl-(acyl carrier protein):phosphate acyltransferase (C16:1) (ACPPAT161)
   H+ + Cis-hexadec-9-enoyl-[acyl-carrier protein] (n-C16:1) + Phosphate => Acyl carrier protein + Hexadecanoyl-phosphate (n-C16:1)  (cytosol)
   Genes: WP_085583114.1

47. Acyl-phosphate:glycerol-3-phosphate acyltransferase (C16:1) (APG3PAT161)
   Glycerol 3-phosphate + Hexadecanoyl-phosphate (n-C16:1) => 1-hexadec-9-enoyl-sn-glycerol 3-phosphate + H+ + Phosphate  (cytosol)
   Genes: WP_085581886.1

48. 1-hexadec-7-enoyl-sn-glycerol 3-phosphate O-acyltransferase (n-C16:1) (AGPAT161), EC 2.3.1.51
   1-hexadec-9-enoyl-sn-glycerol 3-phosphate + Cis-hexadec-9-enoyl-[acyl-carrier protein] (n-C16:1) => Acyl carrier protein + 1,2-dihexadec-9-enoyl-sn-glycerol 3-phosphate  (cytosol)
   Genes: WP_085578404.1 or WP_085579380.1

49. CDP-diacylglycerol synthetase (n-C16:1) (DASYN161), EC 2.7.7.41
   CTP + H+ + 1,2-dihexadec-9-enoyl-sn-glycerol 3-phosphate => CDP-1,2-dihexadec-9-enoylglycerol + Diphosphate  (cytosol)
   Genes: WP_085583596.1

50. Phosphatidylglycerol synthase (n-C16:1) (PGSA161), EC 2.7.8.5
   CDP-1,2-dihexadec-9-enoylglycerol + Glycerol 3-phosphate => CMP + H+ + Phosphatidylglycerophosphate (dihexadec-9-enoyl, n-C16:1)  (cytosol)
   Genes: WP_085579357.1

51. Phosphatidylglycerol phosphate phosphatase (n-C16:1) (PGPP161), EC 3.1.3.27
   H2O + Phosphatidylglycerophosphate (dihexadec-9-enoyl, n-C16:1) => Phosphatidylglycerol (dihexadec-9-enoyl, n-C16:1) + Phosphate  (cytosol)
   Genes: WP_085583236.1

52. Phosphatidylserine syntase (n-C16:1) (PSSA161), EC 2.7.8.8
   CDP-1,2-dihexadec-9-enoylglycerol + L-Serine => CMP + H+ + Phosphatidylserine (dihexadec-9-enoyl, n-C16:1)  (cytosol)

53. Phosphatidylserine decarboxylase (n-C16:1) (PSD161), EC 4.1.1.65
   H+ + Phosphatidylserine (dihexadec-9-enoyl, n-C16:1) => CO2 + Phosphatidylethanolamine (dihexadec-9enoyl, n-C16:1)  (cytosol)
   Genes: WP_085580887.1

54. Acylphosphatase (C16:1) (APH161)
   H2O + Hexadecanoyl-phosphate (n-C16:1) => 2 H+ + Hexadecenoate (n-C16:1) + Phosphate  (cytosol)
   Genes: WP_085585016.1

55. Acyl-(acyl carrier protein):phosphate acyltransferase (C18:0) (ACPPAT180)
   H+ + Octadecanoyl-ACP (n-C18:0ACP) + Phosphate => Acyl carrier protein + Octadecanoyl-phosphate (n-C18:0)  (cytosol)
   Genes: WP_085583114.1

56. Acyl-phosphate:glycerol-3-phosphate acyltransferase (C18:0) (APG3PAT180)
   Glycerol 3-phosphate + Octadecanoyl-phosphate (n-C18:0) => 1-octadecanoyl-sn-glycerol 3-phosphate + H+ + Phosphate  (cytosol)
   Genes: WP_085581886.1

57. 1-octadecanoyl-sn-glycerol 3-phosphate O-acyltransferase (n-C18:0) (AGPAT180), EC 2.3.1.51
   1-octadecanoyl-sn-glycerol 3-phosphate + Octadecanoyl-ACP (n-C18:0ACP) => Acyl carrier protein + 1,2-dioctadecanoyl-sn-glycerol 3-phosphate  (cytosol)
   Genes: WP_085578404.1 or WP_085579380.1

58. CDP-diacylglycerol synthetase (n-C18:0) (DASYN180), EC 2.7.7.41
   CTP + H+ + 1,2-dioctadecanoyl-sn-glycerol 3-phosphate => CDP-1,2-dioctadecanoylglycerol + Diphosphate  (cytosol)
   Genes: WP_085583596.1

59. Phosphatidylglycerol synthase (n-C18:0) (PGSA180), EC 2.7.8.5
   CDP-1,2-dioctadecanoylglycerol + Glycerol 3-phosphate => CMP + H+ + Phosphatidylglycerophosphate (dioctadecanoyl, n-C18:0)  (cytosol)
   Genes: WP_085579357.1

60. Phosphatidylglycerol phosphate phosphatase (n-C18:0) (PGPP180), EC 3.1.3.27
   H2O + Phosphatidylglycerophosphate (dioctadecanoyl, n-C18:0) => Phosphatidylglycerol (dioctadecanoyl, n-C18:0) + Phosphate  (cytosol)
   Genes: WP_085583236.1

61. Phosphatidylserine syntase (n-C18:0) (PSSA180), EC 2.7.8.8
   CDP-1,2-dioctadecanoylglycerol + L-Serine => CMP + H+ + Phosphatidylserine (dioctadecanoyl, n-C18:0)  (cytosol)
   Genes: WP_085580889.1

62. Phosphatidylserine decarboxylase (n-C18:0) (PSD180), EC 4.1.1.65
   H+ + Phosphatidylserine (dioctadecanoyl, n-C18:0) => CO2 + Phosphatidylethanolamine (dioctadecanoyl, n-C18:0)  (cytosol)
   Genes: WP_085580887.1

63. Phosphatidate phosphatase (n-C18:0) (PAPA180)
   H2O + 1,2-dioctadecanoyl-sn-glycerol 3-phosphate => 1,2-Diacyl-sn-glycerol (dioctadecanoyl, n-C18:0) + Phosphate  (cytosol)

64. Diacylglycerol kinase (n-C18:0) (DAGK180)
   1,2-Diacyl-sn-glycerol (dioctadecanoyl, n-C18:0) + ATP => ADP + H+ + 1,2-dioctadecanoyl-sn-glycerol 3-phosphate  (cytosol)
   Genes: WP_085580554.1

65. Acylphosphatase (C18:0) (APH180)
   H2O + Octadecanoyl-phosphate (n-C18:0) => 2 H+ + Octadecanoate (n-C18:0) + Phosphate  (cytosol)
   Genes: WP_085585016.1

66. 2-acyl-glycerophospho-ethanolamine acyltransferase (n-C18:0) (2AGPEAT180), EC 2.3.1.40
   2-Acyl-sn-glycero-3-phosphoethanolamine (n-C18:0) + ATP + Octadecanoate (n-C18:0) => AMP + Phosphatidylethanolamine (dioctadecanoyl, n-C18:0) + Diphosphate  (cytosol)
   Genes: WP_085582827.1

67. Acyl-(acyl carrier protein):phosphate acyltransferase (C18:1) (ACPPAT181)
   H+ + Cis-octadec-11-enoyl-[acyl-carrier protein] (n-C18:1) + Phosphate => Acyl carrier protein + Octadecanoyl-phosphate (n-C18:1)  (cytosol)
   Genes: WP_085583114.1

68. Acyl-phosphate:glycerol-3-phosphate acyltransferase (C18:1) (APG3PAT181)
   Glycerol 3-phosphate + Octadecanoyl-phosphate (n-C18:1) => 1-octadec-11-enoyl-sn-glycerol 3-phosphate + H+ + Phosphate  (cytosol)
   Genes: WP_085581886.1

69. 1-octadec-7-enoyl-sn-glycerol 3-phosphate O-acyltransferase (n-C18:1) (AGPAT181), EC 2.3.1.51
   1-octadec-11-enoyl-sn-glycerol 3-phosphate + Cis-octadec-11-enoyl-[acyl-carrier protein] (n-C18:1) => Acyl carrier protein + 1,2-dioctadec-11-enoyl-sn-glycerol 3-phosphate  (cytosol)
   Genes: WP_085578404.1 or WP_085579380.1

70. CDP-diacylglycerol synthetase (n-C18:1) (DASYN181), EC 2.7.7.41
   CTP + H+ + 1,2-dioctadec-11-enoyl-sn-glycerol 3-phosphate => CDP-1,2-dioctadec-11-enoylglycerol + Diphosphate  (cytosol)
   Genes: WP_085583596.1

71. Phosphatidylglycerol synthase (n-C18:1) (PGSA181), EC 2.7.8.5
   CDP-1,2-dioctadec-11-enoylglycerol + Glycerol 3-phosphate => CMP + H+ + Phosphatidylglycerophosphate (dioctadec-11-enoyl, n-C18:1)  (cytosol)
   Genes: WP_085579357.1

72. Phosphatidylglycerol phosphate phosphatase (n-C18:1) (PGPP181), EC 3.1.3.27
   H2O + Phosphatidylglycerophosphate (dioctadec-11-enoyl, n-C18:1) => Phosphatidylglycerol (dioctadec-11-enoyl, n-C18:1) + Phosphate  (cytosol)
   Genes: WP_085583236.1

73. Phosphatidylserine syntase (n-C18:1) (PSSA181), EC 2.7.8.8
   CDP-1,2-dioctadec-11-enoylglycerol + L-Serine => CMP + H+ + Phosphatidylserine (dioctadec-11-enoyl, n-C18:1)  (cytosol)

74. Phosphatidylserine decarboxylase (n-C18:1) (PSD181), EC 4.1.1.65
   H+ + Phosphatidylserine (dioctadec-11-enoyl, n-C18:1) => CO2 + Phosphatidylethanolamine (dioctadec-11-enoyl, n-C18:1)  (cytosol)
   Genes: WP_085580887.1

75. Acylphosphatase (C18:1) (APH181)
   H2O + Octadecanoyl-phosphate (n-C18:1) => 2 H+ + Octadecenoate (n-C18:1) + Phosphate  (cytosol)
   Genes: WP_085585016.1

76. Diacylglycerol kinase (n-C16:1) (DAGK161)
   1,2-Diacyl-sn-glycerol (dihexadec-9-enoyl, n-C16:1) + ATP => ADP + H+ + 1,2-dihexadec-9-enoyl-sn-glycerol 3-phosphate  (cytosol)
   Genes: WP_085580554.1

77. Diacylglycerol kinase (n-C18:1) (DAGK181)
   1,2-Diacyl-sn-glycerol (dioctadec-11-enoyl, n-C18:1) + ATP => ADP + H+ + 1,2-dioctadec-11-enoyl-sn-glycerol 3-phosphate  (cytosol)
   Genes: WP_085580554.1

78. Glycerophosphodiester phosphodiesterase (Glycerophosphocholine) (GPDDA1), EC 3.1.4.46
   Sn-Glycero-3-phosphocholine + H2O => Choline + Glycerol 3-phosphate + H+  (cytosol)
   Genes: WP_085580856.1 or WP_085586525.1

79. Glycerol-3-phosphate dehydrogenase (NAD) (G3PD1), EC 1.1.1.94
   Glycerol 3-phosphate + Nicotinamide adenine dinucleotide <=> Dihydroxyacetone phosphate + H+ + Nicotinamide adenine dinucleotide - reduced  (cytosol)
   Genes: WP_085578930.1 or WP_085584064.1

80. Glycerophosphodiester phosphodiesterase (Glycerophosphocholine) (GPDDA1pp), EC 3.1.4.46
   Sn-Glycero-3-phosphocholine + H2O => Choline + Glycerol 3-phosphate + H+  (periplasm)
   Genes: WP_085580856.1

81. Glycerophosphodiester phosphodiesterase (Glycerophosphoethanolamine) (GPDDA2), EC 3.1.4.46
   Sn-Glycero-3-phosphoethanolamine + H2O => Ethanolamine + Glycerol 3-phosphate + H+  (cytosol)
   Genes: WP_085580856.1 or WP_085586525.1

82. Glycerophosphodiester phosphodiesterase (Glycerophosphoserine) (GPDDA3), EC 3.1.4.46
   Glycerophosphoserine + H2O => Glycerol 3-phosphate + H+ + L-Serine  (cytosol)
   Genes: WP_085580856.1 or WP_085586525.1

83. Glycerophosphodiester phosphodiesterase (Glycerophosphoserine) (GPDDA3pp), EC 3.1.4.46
   Glycerophosphoserine + H2O => Glycerol 3-phosphate + H+ + L-Serine  (periplasm)
   Genes: WP_085580856.1

84. Glycerophosphodiester phosphodiesterase (Glycerophosphoglycerol) (GPDDA4), EC 3.1.4.46
   Glycerophosphoglycerol + H2O => Glycerol + Glycerol 3-phosphate + H+  (cytosol)
   Genes: WP_085580856.1 or WP_085586525.1

85. Glycerophosphodiester phosphodiesterase (Glycerophosphoinositol) (GPDDA5), EC 3.1.4.44
   Sn-Glycero-3-phospho-1-inositol + H2O => Glycerol 3-phosphate + H+ + Myo-Inositol  (cytosol)
   Genes: WP_085580856.1 or WP_085586525.1

86. Glycerophosphodiester phosphodiesterase (Glycerophosphoinositol) (GPDDA5pp), EC 3.1.4.44
   Sn-Glycero-3-phospho-1-inositol + H2O => Glycerol 3-phosphate + H+ + Myo-Inositol  (periplasm)
   Genes: WP_085580856.1

87. Phosphatidate phosphatase (periplasmic, n-C16:1) (PAPA161pp)
   H2O + 1,2-dihexadec-9-enoyl-sn-glycerol 3-phosphate => 1,2-Diacyl-sn-glycerol (dihexadec-9-enoyl, n-C16:1) + Phosphate  (periplasm)

88. Phosphatidate phosphatase (periplasmic, n-C18:1) (PAPA181pp)
   H2O + 1,2-dioctadec-11-enoyl-sn-glycerol 3-phosphate => 1,2-Diacyl-sn-glycerol (dioctadec-11-enoyl, n-C18:1) + Phosphate  (periplasm)

89. Phosphatidylglycerol phosphate phosphatase (periplasm, n-C14:0) (PGPP120pp), EC 3.1.3.27
   H2O + Phosphatidylglycerophosphate (didodecanoyl, n-C12:0) => Phosphatidylglycerol (didodecanoyl, n-C12:0) + Phosphate  (periplasm)
   Genes: WP_085583236.1

90. Phospholipase A2 (phosphatidylglycerol, n-C12:0) (periplasm) (PLIPA2G120pp)
   H2O + Phosphatidylglycerol (didodecanoyl, n-C12:0) => 1-Acyl-sn-glycero-3-phosphoglycerol (n-C12:0) + Dodecanoate (n-C12:0) + H+  (periplasm)

91. Lysophospholipase L1 (2-acylglycerophosphoglycerol, n-C12:0) (periplasm) (LPLIPAL1G120pp)
   1-Acyl-sn-glycero-3-phosphoglycerol (n-C12:0) + H2O => Dodecanoate (n-C12:0) + Glycerophosphoglycerol + H+  (periplasm)
   Genes: WP_085579037.1

92. Glycerophosphodiester phosphodiesterase (Glycerophosphoglycerol) (GPDDA4pp), EC 3.1.4.46
   Glycerophosphoglycerol + H2O => Glycerol + Glycerol 3-phosphate + H+  (periplasm)
   Genes: WP_085580856.1

93. Phosphatidylglycerol phosphate phosphatase (periplasm, n-C14:0) (PGPP140pp)
   H2O + Phosphatidylglycerophosphate (ditetradecanoyl, n-C14:0) => Phosphatidylglycerol (ditetradecanoyl, n-C14:0) + Phosphate  (periplasm)
   Genes: WP_085583236.1

94. Phospholipase A2 (phosphatidylglycerol, n-C14:0) (periplasm) (PLIPA2G140pp)
   H2O + Phosphatidylglycerol (ditetradecanoyl, n-C14:0) => 1-Acyl-sn-glycero-3-phosphoglycerol (n-C14:0) + H+ + Tetradecanoate (n-C14:0)  (periplasm)

95. Lysophospholipase L1 (2-acylglycerophosphoglycerol, n-C14:0) (periplasm) (LPLIPAL1G140pp)
   1-Acyl-sn-glycero-3-phosphoglycerol (n-C14:0) + H2O => Glycerophosphoglycerol + H+ + Tetradecanoate (n-C14:0)  (periplasm)
   Genes: WP_085579037.1

96. Phosphatidylglycerol phosphate phosphatase (periplasm, n-C14:1) (PGPP141pp)
   H2O + Phosphatidylglycerophosphate (ditetradec-7-enoyl, n-C14:1) => Phosphatidylglycerol (ditetradec-7-enoyl, n-C14:1) + Phosphate  (periplasm)
   Genes: WP_085583236.1

97. Phospholipase A2 (phosphatidylglycerol, n-C14:1) (periplasm) (PLIPA2G141pp)
   H2O + Phosphatidylglycerol (ditetradec-7-enoyl, n-C14:1) => 1-Acyl-sn-glycero-3-phosphoglycerol (n-C14:1) + H+ + Tetradecenoate (n-C14:1)  (periplasm)

98. Lysophospholipase L1 (2-acylglycerophosphoglycerol, n-C14:1) (periplasm) (LPLIPAL1G141pp)
   1-Acyl-sn-glycero-3-phosphoglycerol (n-C14:1) + H2O => Glycerophosphoglycerol + H+ + Tetradecenoate (n-C14:1)  (periplasm)
   Genes: WP_085579037.1

99. Phosphatidylglycerol phosphate phosphatase (periplasm, n-C16:0) (PGPP160pp), EC 3.1.3.27
   H2O + Phosphatidylglycerophosphate (dihexadecanoyl, n-C16:0) => Phosphatidylglycerol (dihexadecanoyl, n-C16:0) + Phosphate  (periplasm)
   Genes: WP_085583236.1

100. Phospholipase A2 (phosphatidylglycerol, n-C16:0) (periplasm) (PLIPA2G160pp)
   H2O + Phosphatidylglycerol (dihexadecanoyl, n-C16:0) => 1-Acyl-sn-glycero-3-phosphoglycerol (n-C16:0) + H+ + Hexadecanoate (n-C16:0)  (periplasm)

101. Lysophospholipase L1 (2-acylglycerophosphoglycerol, n-C16:0) (periplasm) (LPLIPAL1G160pp)
   1-Acyl-sn-glycero-3-phosphoglycerol (n-C16:0) + H2O => Glycerophosphoglycerol + H+ + Hexadecanoate (n-C16:0)  (periplasm)
   Genes: WP_085579037.1

102. Phosphatidylglycerol phosphate phosphatase (periplasm, n-C16:1) (PGPP161pp), EC 3.1.3.27
   H2O + Phosphatidylglycerophosphate (dihexadec-9-enoyl, n-C16:1) => Phosphatidylglycerol (dihexadec-9-enoyl, n-C16:1) + Phosphate  (periplasm)
   Genes: WP_085583236.1

103. Phospholipase A2 (phosphatidylglycerol, n-C16:1) (periplasm) (PLIPA2G161pp)
   H2O + Phosphatidylglycerol (dihexadec-9-enoyl, n-C16:1) => 1-Acyl-sn-glycero-3-phosphoglycerol (n-C16:1) + H+ + Hexadecenoate (n-C16:1)  (periplasm)

104. Lysophospholipase L1 (2-acylglycerophosphoglycerol, n-C16:1) (periplasm) (LPLIPAL1G161pp)
   1-Acyl-sn-glycero-3-phosphoglycerol (n-C16:1) + H2O => Glycerophosphoglycerol + H+ + Hexadecenoate (n-C16:1)  (periplasm)
   Genes: WP_085579037.1

105. Phosphatidylglycerol phosphate phosphatase (periplasm, n-C18:0) (PGPP180pp), EC 3.1.3.27
   H2O + Phosphatidylglycerophosphate (dioctadecanoyl, n-C18:0) => Phosphatidylglycerol (dioctadecanoyl, n-C18:0) + Phosphate  (periplasm)
   Genes: WP_085583236.1

106. Phospholipase A2 (phosphatidylglycerol, n-C18:0) (periplasm) (PLIPA2G180pp)
   H2O + Phosphatidylglycerol (dioctadecanoyl, n-C18:0) => 1-Acyl-sn-glycero-3-phosphoglycerol (n-C18:0) + H+ + Octadecanoate (n-C18:0)  (periplasm)

107. Lysophospholipase L1 (2-acylglycerophosphoglycerol, n-C18:0) (periplasm) (LPLIPAL1G180pp)
   1-Acyl-sn-glycero-3-phosphoglycerol (n-C18:0) + H2O => Glycerophosphoglycerol + H+ + Octadecanoate (n-C18:0)  (periplasm)
   Genes: WP_085579037.1

108. Phosphatidylglycerol phosphate phosphatase (periplasm, n-C18:1) (PGPP181pp), EC 3.1.3.27
   H2O + Phosphatidylglycerophosphate (dioctadec-11-enoyl, n-C18:1) => Phosphatidylglycerol (dioctadec-11-enoyl, n-C18:1) + Phosphate  (periplasm)
   Genes: WP_085583236.1

109. Phospholipase A2 (phosphatidylglycerol, n-C18:1) (periplasm) (PLIPA2G181pp)
   H2O + Phosphatidylglycerol (dioctadec-11-enoyl, n-C18:1) => 1-Acyl-sn-glycero-3-phosphoglycerol (n-C18:1) + H+ + Octadecenoate (n-C18:1)  (periplasm)

110. Lysophospholipase L1 (2-acylglycerophosphoglycerol, n-C18:1) (periplasm) (LPLIPAL1G181pp)
   1-Acyl-sn-glycero-3-phosphoglycerol (n-C18:1) + H2O => Glycerophosphoglycerol + H+ + Octadecenoate (n-C18:1)  (periplasm)
   Genes: WP_085579037.1

111. Phospholipase A2 (phosphatidate, n-C12:0) (periplasm) (PLIPA2A120pp), EC 3.1.1.4
   H2O + 1,2-didodecanoyl-sn-glycerol 3-phosphate => 1-dodecanoyl-sn-glycerol 3-phosphate + Dodecanoate (n-C12:0) + H+  (periplasm)

112. Lysophospholipase L1 (2-acylglycerophosphotidate, n-C12:0) (periplasm) (LPLIPAL1A120pp), EC 3.1.1.5
   1-dodecanoyl-sn-glycerol 3-phosphate + H2O => Dodecanoate (n-C12:0) + Glycerol 3-phosphate + H+  (periplasm)
   Genes: WP_085579037.1

113. Phospholipase A2 (phosphatidate, n-C14:0) (periplasm) (PLIPA2A140pp), EC 3.1.1.4
   H2O + 1,2-ditetradecanoyl-sn-glycerol 3-phosphate => 1-tetradecanoyl-sn-glycerol 3-phosphate + H+ + Tetradecanoate (n-C14:0)  (periplasm)

114. Lysophospholipase L1 (2-acylglycerophosphotidate, n-C14:0) (periplasm) (LPLIPAL1A140pp), EC 3.1.1.5
   1-tetradecanoyl-sn-glycerol 3-phosphate + H2O => Glycerol 3-phosphate + H+ + Tetradecanoate (n-C14:0)  (periplasm)
   Genes: WP_085579037.1

115. Phospholipase A2 (phosphatidate, n-C14:1) (periplasm) (PLIPA2A141pp), EC 3.1.1.4
   H2O + 1,2-ditetradec-7-enoyl-sn-glycerol 3-phosphate => 1-tetradec-7-enoyl-sn-glycerol 3-phosphate + H+ + Tetradecenoate (n-C14:1)  (periplasm)

116. Lysophospholipase L1 (2-acylglycerophosphotidate, n-C14:1) (periplasm) (LPLIPAL1A141pp), EC 3.1.1.5
   1-tetradec-7-enoyl-sn-glycerol 3-phosphate + H2O => Glycerol 3-phosphate + H+ + Tetradecenoate (n-C14:1)  (periplasm)
   Genes: WP_085579037.1

117. Phospholipase A2 (phosphatidate, n-C16:0) (periplasm) (PLIPA2A160pp), EC 3.1.1.4
   H2O + 1,2-dihexadecanoyl-sn-glycerol 3-phosphate => 1-hexadecanoyl-sn-glycerol 3-phosphate + H+ + Hexadecanoate (n-C16:0)  (periplasm)

118. Lysophospholipase L1 (2-acylglycerophosphotidate, n-C16:0) (periplasm) (LPLIPAL1A160pp), EC 3.1.1.5
   1-hexadecanoyl-sn-glycerol 3-phosphate + H2O => Glycerol 3-phosphate + H+ + Hexadecanoate (n-C16:0)  (periplasm)
   Genes: WP_085579037.1

119. Phospholipase A2 (phosphatidate, n-C16:1) (periplasm) (PLIPA2A161pp)
   H2O + 1,2-dihexadec-9-enoyl-sn-glycerol 3-phosphate => 1-hexadec-9-enoyl-sn-glycerol 3-phosphate + H+ + Hexadecenoate (n-C16:1)  (periplasm)

120. Lysophospholipase L1 (2-acylglycerophosphotidate, n-C16:1) (periplasm) (LPLIPAL1A161pp)
   1-hexadec-9-enoyl-sn-glycerol 3-phosphate + H2O => Glycerol 3-phosphate + H+ + Hexadecenoate (n-C16:1)  (periplasm)
   Genes: WP_085579037.1

121. Phospholipase A2 (phosphatidate, n-C18:0) (periplasm) (PLIPA2A180pp), EC 3.1.1.4
   H2O + 1,2-dioctadecanoyl-sn-glycerol 3-phosphate => 1-octadecanoyl-sn-glycerol 3-phosphate + H+ + Octadecanoate (n-C18:0)  (periplasm)

122. Lysophospholipase L1 (2-acylglycerophosphotidate, n-C18:0) (periplasm) (LPLIPAL1A180pp), EC 3.1.1.5
   1-octadecanoyl-sn-glycerol 3-phosphate + H2O => Glycerol 3-phosphate + H+ + Octadecanoate (n-C18:0)  (periplasm)
   Genes: WP_085579037.1

123. Phospholipase A2 (phosphatidate, n-C18:1) (periplasm) (PLIPA2A181pp)
   H2O + 1,2-dioctadec-11-enoyl-sn-glycerol 3-phosphate => 1-octadec-11-enoyl-sn-glycerol 3-phosphate + H+ + Octadecenoate (n-C18:1)  (periplasm)

124. Lysophospholipase L1 (2-acylglycerophosphotidate, n-C18:1) (periplasm) (LPLIPAL1A181pp)
   1-octadec-11-enoyl-sn-glycerol 3-phosphate + H2O => Glycerol 3-phosphate + H+ + Octadecenoate (n-C18:1)  (periplasm)
   Genes: WP_085579037.1

125. Phospholipase A2 (phosphatidylethanolamine, n-C12:0) (periplasm) (PLIPA2E120pp)
   H2O + Phosphatidylethanolamine (didodecanoyl, n-C12:0) => 1-Acyl-sn-glycero-3-phosphoethanolamine (n-C12:0) + Dodecanoate (n-C12:0) + H+  (periplasm)

126. Lysophospholipase L1 (2-acylglycerophosphoethanolamine, n-C12:0) (periplasm) (LPLIPAL1E120pp)
   1-Acyl-sn-glycero-3-phosphoethanolamine (n-C12:0) + H2O => Dodecanoate (n-C12:0) + Sn-Glycero-3-phosphoethanolamine + H+  (periplasm)
   Genes: WP_085579037.1

127. Glycerophosphodiester phosphodiesterase (Glycerophosphoethanolamine) (GPDDA2pp), EC 3.1.4.46
   Sn-Glycero-3-phosphoethanolamine + H2O => Ethanolamine + Glycerol 3-phosphate + H+  (periplasm)
   Genes: WP_085580856.1

128. Phospholipase A2 (phosphatidylethanolamine, n-C14:0) (periplasm) (PLIPA2E140pp)
   H2O + Phosphatidylethanolamine (ditetradecanoyl, n-C14:0) => 1-Acyl-sn-glycero-3-phosphoethanolamine (n-C14:0) + H+ + Tetradecanoate (n-C14:0)  (periplasm)

129. Lysophospholipase L1 (2-acylglycerophosphoethanolamine, n-C14:0) (periplasm) (LPLIPAL1E140pp)
   1-Acyl-sn-glycero-3-phosphoethanolamine (n-C14:0) + H2O => Sn-Glycero-3-phosphoethanolamine + H+ + Tetradecanoate (n-C14:0)  (periplasm)
   Genes: WP_085579037.1

130. Phospholipase A2 (phosphatidylethanolamine, n-C14:1) (periplasm) (PLIPA2E141pp)
   H2O + Phosphatidylethanolamine (ditetradec-7-enoyl, n-C14:1) => 1-Acyl-sn-glycero-3-phosphoethanolamine (n-C14:1) + H+ + Tetradecenoate (n-C14:1)  (periplasm)

131. Lysophospholipase L1 (2-acylglycerophosphoethanolamine, n-C14:1) (periplasm) (LPLIPAL1E141pp)
   1-Acyl-sn-glycero-3-phosphoethanolamine (n-C14:1) + H2O => Sn-Glycero-3-phosphoethanolamine + H+ + Tetradecenoate (n-C14:1)  (periplasm)
   Genes: WP_085579037.1

132. Phospholipase A2 (phosphatidylethanolamine, n-C16:0) (periplasm) (PLIPA2E160pp)
   H2O + Phosphatidylethanolamine (dihexadecanoyl, n-C16:0) => 1-Acyl-sn-glycero-3-phosphoethanolamine (n-C16:0) + H+ + Hexadecanoate (n-C16:0)  (periplasm)

133. Lysophospholipase L1 (2-acylglycerophosphoethanolamine, n-C16:0) (periplasm) (LPLIPAL1E160pp)
   1-Acyl-sn-glycero-3-phosphoethanolamine (n-C16:0) + H2O => Sn-Glycero-3-phosphoethanolamine + H+ + Hexadecanoate (n-C16:0)  (periplasm)
   Genes: WP_085579037.1

134. Phospholipase A2 (phosphatidylethanolamine, n-C16:1) (periplasm) (PLIPA2E161pp)
   H2O + Phosphatidylethanolamine (dihexadec-9enoyl, n-C16:1) => 1-Acyl-sn-glycero-3-phosphoethanolamine (n-C16:1) + H+ + Hexadecenoate (n-C16:1)  (periplasm)

135. Lysophospholipase L1 (2-acylglycerophosphoethanolamine, n-C16:1) (periplasm) (LPLIPAL1E161pp)
   1-Acyl-sn-glycero-3-phosphoethanolamine (n-C16:1) + H2O => Sn-Glycero-3-phosphoethanolamine + H+ + Hexadecenoate (n-C16:1)  (periplasm)
   Genes: WP_085579037.1

136. Phospholipase A2 (phosphatidylethanolamine, n-C18:0) (periplasm) (PLIPA2E180pp)
   H2O + Phosphatidylethanolamine (dioctadecanoyl, n-C18:0) => 1-Acyl-sn-glycero-3-phosphoethanolamine (n-C18:0) + H+ + Octadecanoate (n-C18:0)  (periplasm)

137. Lysophospholipase L1 (2-acylglycerophosphoethanolamine, n-C18:0) (periplasm) (LPLIPAL1E180pp)
   1-Acyl-sn-glycero-3-phosphoethanolamine (n-C18:0) + H2O => Sn-Glycero-3-phosphoethanolamine + H+ + Octadecanoate (n-C18:0)  (periplasm)
   Genes: WP_085579037.1

138. Phospholipase A2 (phosphatidylethanolamine, n-C18:1) (periplasm) (PLIPA2E181pp)
   H2O + Phosphatidylethanolamine (dioctadec-11-enoyl, n-C18:1) => 1-Acyl-sn-glycero-3-phosphoethanolamine (n-C18:1) + H+ + Octadecenoate (n-C18:1)  (periplasm)

139. Lysophospholipase L1 (2-acylglycerophosphoethanolamine, n-C18:1) (periplasm) (LPLIPAL1E181pp)
   1-Acyl-sn-glycero-3-phosphoethanolamine (n-C18:1) + H2O => Sn-Glycero-3-phosphoethanolamine + H+ + Octadecenoate (n-C18:1)  (periplasm)
   Genes: WP_085579037.1